# Viral life cycle - HIV-1 - Daktulosphaira vitifoliae (grape phylloxera)
KEGG pathway dvt03250
Organism: Daktulosphaira vitifoliae (grape phylloxera) (Eukaryotes > Animals > Insects > other Insecta)
Projected from a reference pathway through KEGG orthologs, so not all of it need apply to this organism.
Class: Genetic Information Processing > Information processing in viruses

Interactions and regulation (reference wiring, genes placed by orthology):
  Hrs binds TSG101.
  Tnpo-SR binds 126907731 [CPSF6_7].
  126907731 [CPSF6_7] binds Tnpo-SR.
  Ran binds emb.
  126894123 [CDK9] phosphorylates Nelf-A group (Nelf-A, NELF-B, TH1, Nelf-E) and spt4/Spt5.

Genes:
  BicD (126894292): protein bicaudal D [K18739]
  fal (126907712): deoxynucleoside triphosphate triphosphohydrolase SAMHD1 [K22544; EC 3.1.5.-]
  126894476: peptidyl-prolyl cis-trans isomerase NIMA-interacting 1-like [K09578; EC 5.2.1.8]
  Snr1 (126894269): SWI/SNF-related matrix-associated actin-dependent regulator of chromatin subfamily B member 1-A isoform X1 [K11648]
  126907731: cleavage and polyadenylation specificity factor subunit 6-like isoform X1 [K14398]
  Tnpo-SR (126896038): transportin-3 [K15436]
  nej (126906075): histone acetyltransferase p300 [K04498; EC 2.3.1.48]
  Gcn5 (126897555): histone acetyltransferase KAT2A [K06062; EC 2.3.1.48]
  126894123: cyclin-dependent kinase 9-like [K02211; EC 2.7.11.22, 2.7.11.23]
  CycT (126901678): cyclin-T1 [K15188]
  Su(Tpl) (126903313): RNA polymerase II elongation factor ELL2 [K15183]
  Nelf-A (126902810): negative elongation factor A isoform X1 [K15179]
  NELF-B (126896207): negative elongation factor B [K15180]
  TH1 (126908663): negative elongation factor D isoform X1 [K15181]
  Nelf-E (126903904): negative elongation factor E [K15182]
  spt4 (126900255): transcription elongation factor SPT4 [K15171]
  Spt5 (126898619): transcription elongation factor SPT5 [K15172]
  emb (126905529): exportin-1 [K14290]
  Ran (126900285): GTP-binding nuclear protein Ran [K07936]
  126895493: furin-like protease 2 isoform X1 [K01349; EC 3.4.21.75]
  126903308: furin-like protease 1, isoforms 1/1-X/2 isoform X1 [K01349; EC 3.4.21.75]
  Hrs (126904837): hepatocyte growth factor-regulated tyrosine kinase substrate [K12182]
  TSG101 (126904417): tumor susceptibility gene 101 protein [K12183]
  Vps20 (126902557): charged multivesicular body protein 6 [K12195]
  shrb (126905451): charged multivesicular body protein 4b isoform X1 [K12194]
  ALiX (126905286): programmed cell death 6-interacting protein [K12200]
  Vps4 (126896823): vacuolar protein sorting-associated protein 4 [K12196]
